A KEGG organism pathway
Organism: Caloenas nicobarica (Nicobar pigeon) (Eukaryotes > Animals > Birds > other Neoaves)
Projected from a reference pathway through KEGG orthologs, so not all of it need apply to this organism.
Only part of this genome's gene assignments is listed here.

[Reaction sequence 1]
1. Pyruvate + Thiamin diphosphate => 2-(alpha-Hydroxyethyl)thiamine diphosphate. Pyruvate + Thiamin diphosphate <=> 2-(alpha-Hydroxyethyl)thiamine diphosphate + CO2 (R00014, EC 1.2.4.1). Catalysed by pyruvate dehydrogenase E1 component subunit alpha: PDHA1 (135985849); pyruvate dehydrogenase E1 component subunit beta: PDHB (135993247).
2. 2-(alpha-Hydroxyethyl)thiamine diphosphate + Enzyme N6-(lipoyl)lysine <=> [Dihydrolipoyllysine-residue acetyltransferase] S-acetyldihydrolipoyllysine + Thiamin diphosphate (R03270, EC 1.2.4.1). Catalysed by pyruvate dehydrogenase E1 component subunit alpha: PDHA1; pyruvate dehydrogenase E1 component subunit beta: PDHB.
3. [Dihydrolipoyllysine-residue acetyltransferase] S-acetyldihydrolipoyllysine <=> Acetyl-CoA + Enzyme N6-(dihydrolipoyl)lysine. Acetyl-CoA + Enzyme N6-(dihydrolipoyl)lysine <=> CoA + [Dihydrolipoyllysine-residue acetyltransferase] S-acetyldihydrolipoyllysine (R02569, EC 2.3.1.12). Catalysed by pyruvate dehydrogenase E2 component (dihydrolipoyllysine-residue acetyltransferase): DLAT (135998734).
- Alternative to steps 1-3: Pyruvate => Acetyl-CoA. Pyruvate + CoA + NAD+ <=> Acetyl-CoA + CO2 + NADH + H+ (R00209, EC 1.2.1.104). Catalysed by pyruvate dehydrogenase E1 component subunit alpha: PDHA1; pyruvate dehydrogenase E1 component subunit beta: PDHB; dihydrolipoyl dehydrogenase: DLD (135997432); pyruvate dehydrogenase E2 component (dihydrolipoyllysine-residue acetyltransferase): DLAT.
4. Enzyme N6-(dihydrolipoyl)lysine <=> Enzyme N6-(lipoyl)lysine. Enzyme N6-(dihydrolipoyl)lysine + NAD+ <=> Enzyme N6-(lipoyl)lysine + NADH + H+ (R07618, EC 1.8.1.4). Catalysed by dihydrolipoyl dehydrogenase: DLD.

[Further reactions]
- (S)-Malate <=> Pyruvate + CO2. (S)-Malate + NADP+ <=> Pyruvate + CO2 + NADPH + H+ (R00216, EC 1.1.1.40). Catalysed by malate dehydrogenase (oxaloacetate-decarboxylating)(NADP+): ME1 (135986689), ME3 (135991512).
- Oxaloacetate <=> (S)-Malate. (S)-Malate + NAD+ <=> Oxaloacetate + NADH + H+ (R00342, EC 1.1.1.37). Catalysed by malate dehydrogenase: MDH1 (135987691); malate dehydrogenase: MDH2 (135995773).
- Phosphoenolpyruvate => Pyruvate. ATP + Pyruvate <=> ADP + Phosphoenolpyruvate (R00200, EC 2.7.1.40). Catalysed by pyruvate kinase: PKM (135992346).
- Acetyl phosphate => Acetate. Acetyl phosphate + H2O <=> Acetate + Orthophosphate (R00317, EC 3.6.1.7). Catalysed by acylphosphatase: ACYP2 (135986612), ACYP1 (135989466).
- Acetyl-CoA => Acetate. Acetyl-CoA + H2O <=> CoA + Acetate (R00227, EC 3.1.2.1). Catalysed by acetyl-CoA hydrolase: ACOT12 (136002134).
- Acetate <=> Acetyl adenylate. ATP + Acetate <=> Diphosphate + Acetyl adenylate (R00316, EC 6.2.1.1). Catalysed by acetyl-CoA synthetase: ACSS1 (135986724), 135989901, ACSS2 (135994646).
- Acetyl adenylate <=> Acetyl-CoA. Acetyl adenylate + CoA <=> AMP + Acetyl-CoA (R00236, EC 6.2.1.1). Catalysed by acetyl-CoA synthetase: ACSS1, 135989901, ACSS2.
- Acetyl-CoA => Acetoacetyl-CoA. 2 Acetyl-CoA <=> CoA + Acetoacetyl-CoA (R00238, EC 2.3.1.9). Catalysed by acetyl-CoA C-acetyltransferase: ACAT1 (135985731), ACAT2 (135986896).
- (S)-Malate <=> Pyruvate. (S)-Malate + NAD+ <=> Pyruvate + CO2 + NADH + H+ (R00214, EC 1.1.1.38). Catalysed by malate dehydrogenase (oxaloacetate-decarboxylating): ME2 (136001643).
- Pyruvate => Oxaloacetate. ATP + Pyruvate + HCO3- <=> ADP + Orthophosphate + Oxaloacetate (R00344, EC 6.4.1.1). Catalysed by pyruvate carboxylase: PC (136002899).
- Acetyl-CoA => Malonyl-CoA. ATP + Acetyl-CoA + HCO3- <=> ADP + Orthophosphate + Malonyl-CoA (R00742, EC 6.4.1.2). Catalysed by acetyl-CoA carboxylase / biotin carboxylase 2: ACACB (135995126); acetyl-CoA carboxylase / biotin carboxylase 1: ACACA (135995523).
- (R)-Lactate => Pyruvate. (R)-Lactate + 2 Ferricytochrome c <=> Pyruvate + 2 Ferrocytochrome c + 2 H+ (R00197, EC 1.1.2.4). Catalysed by D-lactate dehydrogenase (cytochrome): LDHD (135992224).
- Phosphoenolpyruvate => Pyruvate. Nucleoside triphosphate + Pyruvate <=> NDP + Phosphoenolpyruvate (R02320, EC 2.7.1.40). Catalysed by pyruvate kinase: PKM.
- Oxaloacetate <=> Phosphoenolpyruvate. GTP + Oxaloacetate <=> GDP + Phosphoenolpyruvate + CO2 (R00431, EC 4.1.1.32). Catalysed by phosphoenolpyruvate carboxykinase (GTP): PCK1 (135994900), PCK2 (135999472).
- Oxaloacetate <=> Phosphoenolpyruvate. ITP + Oxaloacetate <=> IDP + Phosphoenolpyruvate + CO2 (R00726, EC 4.1.1.32). Catalysed by phosphoenolpyruvate carboxykinase (GTP): PCK1, PCK2.
- (S)-Malate <=> Fumarate. (S)-Malate <=> Fumarate + H2O (R01082, EC 4.2.1.2). Catalysed by fumarate hydratase, class II: FH (135985147).
- (S)-Lactate <=> Pyruvate. (S)-Lactate + NAD+ <=> Pyruvate + NADH + H+ (R00703, EC 1.1.1.27). Catalysed by L-lactate dehydrogenase: 136000812, 136003213.
- Ethanol <=> Acetaldehyde. Ethanol + NADP+ <=> Acetaldehyde + NADPH + H+ (R00746, EC 1.1.1.2). Catalysed by alcohol dehydrogenase (NADP+): AKR1A1 (136001459).
- Acetaldehyde <=> Acetate. Acetaldehyde + NAD+ + H2O <=> Acetate + NADH + H+ (R00710, EC 1.2.1.3). Catalysed by aldehyde dehydrogenase family 9 member A1: ALDH9A1 (135996765); aldehyde dehydrogenase family 7 member A1: ALDH7A1 (136001938).
- Ethanol <=> Acetaldehyde. Ethanol + NAD+ <=> Acetaldehyde + NADH + H+ (R00754, EC 1.1.1.1). Catalysed by S-(hydroxymethyl)glutathione dehydrogenase / alcohol dehydrogenase: 135988123; alcohol dehydrogenase 1/7: 135987898, 135987917.
- (R)-S-Lactoylglutathione => (R)-Lactate. (R)-S-Lactoylglutathione + H2O <=> Glutathione + (R)-Lactate (R01736, EC 3.1.2.6). Catalysed by hydroxyacylglutathione hydrolase: HAGH (135994225).
- (R)-Lactaldehyde <=> Methylglyoxal. (R)-Lactaldehyde + NAD+ <=> Methylglyoxal + NADH + H+ (R02527, EC 1.1.1.79). Catalysed by glyoxylate/hydroxypyruvate reductase: GRHPR (136001899).
- (R)-S-Lactoylglutathione <=> Methylglyoxal. (R)-S-Lactoylglutathione <=> Glutathione + Methylglyoxal (R02530, EC 4.4.1.5). Catalysed by lactoylglutathione lyase: GLO1 (135986912).

The pathway described above: Pyruvate metabolism - Caloenas nicobarica (Nicobar pigeon)
KEGG pathway cnic00620
Class: Metabolism > Carbohydrate metabolism

[Modules complete in this genome]
- Pyruvate oxidation, pyruvate => acetyl-CoA (M00307)
